O-Antigen nucleotide sugar biosynthesis - Pedobacter paludisoli MW01-1-1
KEGG pathway pedm00541
Organism: Pedobacter paludisoli MW01-1-1 (Prokaryotes > Bacteria > Bacteroidota > Sphingobacteriales)
The steps and any description are KEGG's general ones. This genome's genes are matched to them by orthology.
Only part of this genome's gene assignments is listed here.
Class: Metabolism > Glycan biosynthesis and metabolism

[GDP-L-Fuc biosynthesis, GDP-Man => GDP-L-Fuc (module M01016, complete in this genome)]
Step 1: GDP-mannose => GDP-4-dehydro-6-deoxy-D-mannose. GDP-mannose <=> GDP-4-dehydro-6-deoxy-D-mannose + H2O (R00888, EC 4.2.1.47). Catalysed by GDPmannose 4,6-dehydratase: gmd (ACJVDK_11985).
Step 2: GDP-4-dehydro-6-deoxy-D-mannose => GDP-L-fucose. GDP-L-fucose + NADP+ <=> GDP-4-dehydro-6-deoxy-D-mannose + NADPH + H+ (R05692, EC 1.1.1.271). Catalysed by GDP-L-fucose synthase: fcl (ACJVDK_15350).

[Modules complete in this genome]
  GDP-L-Fuc biosynthesis, GDP-Man => GDP-L-Fuc (M01016)
